(R)-pantothenate biosynthesis in Nicotiana sylvestris

Class: Cofactor biosynthesis. Proteins placed by automatic annotation (unreviewed entries).

Sub-pathway: (R)-pantoate from 3-methyl-2-oxobutanoate
Step 1 of 2: 3-methyl-2-oxobutanoate hydroxymethyltransferase (EC 2.1.2.11). Genes: LOC104232962 (A0A1U7X136)
  (6R)-5,10-methylene-5,6,7,8-tetrahydrofolate + 3-methyl-2-oxobutanoate + H2O = 2-dehydropantoate + (6S)-5,6,7,8-tetrahydrofolate [RHEA:11824]
